EMBL GEMs Roseivivax isoporae LMG 25204: Polyprenyl Metabolism
Organism: Roseivivax isoporae LMG 25204
5 reactions and 2 genes.
The model file names no subsystems; reactions are grouped by the subsystem or pathway that their identifiers have in BiGG, VMH, KEGG or MetaCyc, so a group may be only a fragment of its pathway.

1. DCPDPS
   Farnesyl diphosphate + 7 Isopentenyl diphosphate => 7 Diphosphate + (E,E,E,E,E,E,E,Z,Z) Decaprenyl diphosphate  (cytosol)

2. UDPDPS2
   Isopentenyl diphosphate + (E,E,E,E,E,E,E,Z,Z) Decaprenyl diphosphate => Diphosphate + Undecaprenyl diphosphate  (cytosol)
   Genes: WP_043765804.1

3. Decaprenyl synthase (DPPS), EC 2.5.1.91
   Farnesyl diphosphate + 7 Isopentenyl diphosphate => 7 Diphosphate + All trans Decaprenyl diphosphate  (cytosol)
   Genes: WP_043765804.1

4. Undecaprenyl-diphosphate synthase (UDPDPS)
   Isopentenyl diphosphate + All trans Decaprenyl diphosphate => Diphosphate + Undecaprenyl diphosphate  (cytosol)
   Genes: WP_043765804.1

5. 2C-methyl-D-erythritol 2,4 cyclodiphosphate dehydratase (MECDPDH)
   2-C-methyl-D-erythritol 2,4-cyclodiphosphate + H+ => 1-hydroxy-2-methyl-2-(E)-butenyl 4-diphosphate + H2O  (cytosol)
   Genes: WP_043769643.1

Genes: WP_043765804.1, WP_043769643.1